A KEGG organism pathway
Organism: Microcystis viridis (Prokaryotes > Bacteria > Cyanobacteriota > Microcystis)
Genes are placed on KEGG's reference pathway by orthology. The organism may not use every step.

## Genes
* myaer102_37940: endonuclease III [K10773; EC 3.2.2.-, 4.2.99.18]
* myaer102_01970: formamidopyrimidine-DNA glycosylase [K10563; EC 3.2.2.23, 4.2.99.18]
* myaer102_50520: uracil-DNA glycosylase [K21929; EC 3.2.2.27]
* myaer102_41920: exodeoxyribonuclease III [K01142; EC 3.1.11.2]
* recJ_2 (myaer102_54430): single-strand-DNA-specific exonuclease RecJ [K07462; EC 3.1.-.-]
* recJ_1 (myaer102_42590): single-strand-DNA-specific exonuclease RecJ [K07462; EC 3.1.-.-]
* myaer102_47350: DNA ligase [K01972; EC 6.5.1.2]

Name of this pathway: Base excision repair - Microcystis viridis
KEGG pathway mvz03410
Class: Genetic Information Processing > Replication and repair
